Longevity regulating pathway - multiple species in Eremothecium sinecaudum
Subsystem of Eremothecium_sinecaudum (Yeast-Species-GEMs, models), a genome-scale metabolic model of Eremothecium sinecaudum. It holds 3 reactions and 6 genes.

1. adenylate cyclase, EC 4.6.1.1
   ATP → 3',5'-cyclic AMP + diphosphate  (cytoplasm)
   Genes: A0A0X8HWJ3_9SACH
   KEGG R00089; MetaNetX MNXR95444

2. catalase, EC 1.11.1.6
   2 hydrogen peroxide → 2 H2O + oxygen  (peroxisome)
   Genes: A0A0X8HW29_9SACH
   MetaNetX MNXR96455

3. NAD nucleosidase nuclear, EC 3.5.1.-
   H2O + NAD → ADP-ribose + H+ + nicotinamide  (nucleus)
   Genes: AW171_hschr2871 [A0A109UWX0_9SACH] or A0A109UXC5_9SACH or A0A109V094_9SACH or A0A109V057_9SACH
   KEGG R00102; MetaNetX MNXR101888

Genes: A0A0X8HWJ3_9SACH, A0A0X8HW29_9SACH, AW171_hschr2871, A0A109UXC5_9SACH, A0A109V094_9SACH, A0A109V057_9SACH